Organism: Halomonas daqiaonensis. Proteins placed by automatic annotation (unreviewed entries).

Sub-pathway: 5-phospho-alpha-D-ribose 1-diphosphate from D-ribose 5-phosphate (route I)
Step 1 of 1: ribose-phosphate diphosphokinase (EC 2.7.6.1). Genes: prs (SAMN04488129_10332, A0A1H7I5G4)
  D-ribose 5-phosphate + ATP = 5-phospho-alpha-D-ribose 1-diphosphate + AMP + H(+) [RHEA:15609]

Not placed at a step:
Member: phosphopentomutase (EC 5.4.2.7). Genes: deoB (SAMN04488129_12310, A0A1H7V4B7)
  2-deoxy-alpha-D-ribose 1-phosphate = 2-deoxy-D-ribose 5-phosphate [RHEA:27658]
  alpha-D-ribose 1-phosphate = D-ribose 5-phosphate [RHEA:18793]

Pathway: 5-phospho-alpha-D-ribose 1-diphosphate biosynthesis (metabolic intermediate biosynthesis) in Halomonas daqiaonensis.
